Xanthomonas citri pv. citri AW16
================================

Carbohydrate-active enzymes of this genome, by CAZy family (locus or protein name [GenBank protein]).
Taxonomy ID: 611301
Lineage: cellular organisms; Bacteria; Pseudomonadati; Pseudomonadota; Gammaproteobacteria; Lysobacterales; Lysobacteraceae; Xanthomonas; Xanthomonas citri group; Xanthomonas citri
Glycoside Hydrolases (GH) in 112 proteins; GlycosylTransferases (GT) in 51 proteins; Polysaccharide Lyases (PL) in 5 proteins; Carbohydrate Esterases (CE) in 7 proteins; Carbohydrate-Binding Modules (CBM) in 16 proteins

GH1
  J168_04411 [AJZ68525.1]
GH2
  J168_03031 [AJZ67164.1]
  J168_01073 [AJZ65257.1]
  J168_03857 [AJZ67973.1]
  J168_00127 [AJZ64323.1]
  J168_03342 [AJZ67471.1]
GH3
  J168_02621 [AJZ66761.1]
  J168_03343 [AJZ67472.1]
  J168_04595 [AJZ68706.1]
  J168_02889 [AJZ67023.1]
  J168_00143 [AJZ64339.1]
  J168_03005 [AJZ67138.1]
GH4
  J168_03348 [AJZ67477.1]
GH5
  J168_00488 [AJZ64675.1]
  J168_00111 [AJZ64307.1]
  J168_00112 [AJZ64308.1]
  J168_00817 [AJZ65004.1]
  J168_02618 [AJZ66758.1]
GH5+CBM2
  J168_03950 [AJZ68066.1]
GH8
  J168_04189 [AJZ68303.1]
GH9
  J168_02221 [AJZ66370.1]
GH10
  J168_00128 [AJZ64324.1]
  J168_00123 [AJZ64319.1]
  J168_00125 (fragment) [AJZ64321.1]
GH12
  J168_04180 (fragment) [AJZ68294.1]
  J168_04181 (fragment) [AJZ68295.1]
GH13
  J168_03761 [AJZ67879.1]
  J168_00620 [AJZ64807.1]
  J168_02300 [AJZ66446.1]
  J168_04165 [AJZ68279.1]
  J168_02307 [AJZ66453.1]
  J168_00903 [AJZ65089.1]
  J168_02637 (fragment) [AJZ66776.1]
  J168_00619 [AJZ64806.1]
GH15
  J168_01331 [AJZ65503.1]
  J168_00297 [AJZ64493.1]
  J168_03476 [AJZ67603.1]
GH16
  J168_03055 [AJZ67188.1]
GH18
  J168_03340 [AJZ67469.1]
GH19
  J168_01207 [AJZ65387.1]
  J168_04470 [AJZ68584.1]
  J168_00941 [AJZ65127.1]
  J168_02644 [AJZ66783.1]
GH20
  J168_03341 [AJZ67470.1]
GH23
  J168_02156 [AJZ66305.1]
  J168_04232 [AJZ68346.1]
GH23+CBM50
  J168_01236 [AJZ65412.1]
  J168_01498 [AJZ65670.1]
GH24
  J168_01156 [AJZ65339.1]
GH28
  J168_03903 [AJZ68019.1]
  J168_02068 [AJZ66220.1]
GH29
  J168_03033 [AJZ67166.1]
  J168_03339 [AJZ67468.1]
GH30
  J168_03628 (fragment) [AJZ67747.1]
  J168_01330 [AJZ65502.1]
GH31
  J168_02316 [AJZ66462.1]
GH33
  J168_03355 [AJZ67484.1]
GH35
  J168_02317 [AJZ66463.1]
  J168_02242 [AJZ66391.1]
  J168_03351 [AJZ67480.1]
  J168_03345 [AJZ67474.1]
GH37
  J168_03959 [AJZ68075.1]
GH39
  J168_00323 [AJZ64519.1]
GH43
  J168_00119 [AJZ64315.1]
  J168_02234 [AJZ66383.1]
GH43+CBM91
  J168_00630 [AJZ64817.1]
  J168_00144 [AJZ64340.1]
  J168_03065 [AJZ67198.1]
  J168_00193 [AJZ64389.1]
GH51
  J168_03054 [AJZ67187.1]
GH53
  J168_01049 [AJZ65233.1]
  J168_03030 [AJZ67163.1]
GH67
  J168_00147 [AJZ64343.1]
GH73
  J168_01886 [AJZ66040.1]
GH74
  J168_02319 [AJZ66465.1]
GH77
  J168_00902 [AJZ65088.1]
GH84
  J168_00426 [AJZ64619.1]
GH89
  J168_03856 [AJZ67972.1]
GH92
  J168_03350 [AJZ67479.1]
  J168_04142 (fragment) [AJZ68256.1]
  J168_04689 [AJZ68794.1]
  J168_04141 (fragment) [AJZ68255.1]
  J168_01333 [AJZ65505.1]
GH94
  J168_00180 [AJZ64376.1]
GH95
  J168_02315 [AJZ66461.1]
GH97
  J168_01072 [AJZ65256.1]
  J168_02303 [AJZ66449.1]
GH98+CBM35
  J168_03741 [AJZ67860.1]
GH103
  J168_04627 [AJZ68732.1]
  J168_03902 [AJZ68018.1]
  J168_03492 [AJZ67619.1]
GH108
  J168_02725 [AJZ66861.1]
GH113
  J168_04195 [AJZ68309.1]
GH115
  J168_00181 [AJZ64377.1]
GH121
  J168_02235 [AJZ66384.1]
GH125
  J168_03349 [AJZ67478.1]
GH144
  J168_02006 [AJZ66159.1]
GH146
  J168_02231 [AJZ66380.1]
GH158
  J168_03767 [AJZ67885.1]
GH186
  J168_00466 [AJZ64653.1]
GHnc
  J168_02651 [AJZ66790.1]
  J168_04305 [AJZ68419.1]
  J168_01722 [AJZ65884.1]
  J168_00890 [AJZ65076.1]
  J168_01282 [AJZ65455.1]
  J168_03901 [AJZ68017.1]
GT1
  J168_02269 [AJZ66417.1]
  J168_00433 [AJZ64626.1]
GT2
  J168_01634 [AJZ65804.1]
  J168_02271 [AJZ66419.1]
  J168_04383 [AJZ68497.1]
  J168_04197 [AJZ68311.1]
  J168_00445 [AJZ64638.1]
  J168_02603 [AJZ66744.1]
  J168_02397 [AJZ66540.1]
  J168_03314 [AJZ67443.1]
  J168_01269 (fragment) [AJZ65442.1]
  J168_03945 [AJZ68061.1]
  J168_00291 [AJZ64487.1]
  J168_04520 [AJZ68631.1]
  J168_04199 [AJZ68313.1]
  J168_04191 [AJZ68305.1]
GT2+GT2
  J168_01908 [AJZ66062.1]
GT2+GTnc
  J168_03374 [AJZ67503.1]
GT4
  J168_04139 [AJZ68253.1]
  J168_02390 [AJZ66533.1]
  J168_00499 [AJZ64686.1]
  J168_02282 [AJZ66430.1]
  J168_00498 [AJZ64685.1]
  J168_04409 [AJZ68523.1]
  J168_00504 [AJZ64691.1]
  J168_03522 [AJZ67646.1]
  J168_02391 [AJZ66534.1]
GT5
  J168_00899 [AJZ65085.1]
GT9
  J168_01244 [AJZ65419.1]
GT19
  J168_02929 [AJZ67062.1]
GT20
  J168_03477 [AJZ67604.1]
GT25
  J168_00683 [AJZ64870.1]
GT26
  J168_00503 (fragment) [AJZ64690.1]
  J168_02277 [AJZ66425.1]
GT28
  J168_03781 [AJZ67899.1]
  J168_03780 [AJZ67898.1]
GT30
  J168_04136 [AJZ68250.1]
GT32
  J168_02215 [AJZ66364.1]
GT41
  J168_03618 [AJZ67737.1]
GT51
  J168_01299 [AJZ65471.1]
  J168_03373 [AJZ67502.1]
  J168_03315 [AJZ67444.1]
  J168_04057 [AJZ68173.1]
GT70
  J168_02279 [AJZ66427.1]
GT94
  J168_02281 [AJZ66429.1]
GT119
  J168_03782 [AJZ67900.1]
  J168_03904 [AJZ68020.1]
GT121
  J168_04521 [AJZ68632.1]
  J168_04138 [AJZ68252.1]
GTnc
  J168_04204 [AJZ68318.1]
PL1
  J168_04233 [AJZ68347.1]
  J168_02066 (fragment) [AJZ66218.1]
  J168_03252 [AJZ67382.1]
PL3
  J168_03188 [AJZ67318.1]
PL4
  J168_04179 [AJZ68293.1]
CE4
  J168_00768 [AJZ64955.1]
CE4+GH153
  J168_02602 [AJZ66743.1]
CE9
  J168_03849 [AJZ67965.1]
CE11
  J168_03774 [AJZ67892.1]
CE12
  J168_00635 [AJZ64822.1]
CE20
  J168_02318 [AJZ66464.1]
  J168_00146 [AJZ64342.1]
CBM48+GH13
  J168_00905 [AJZ65091.1]
  J168_00621 [AJZ64808.1]
  J168_00901 [AJZ65087.1]
  J168_01126 [AJZ65309.1]
  J168_00900 [AJZ65086.1]
CBM50
  J168_04526 [AJZ68637.1]
  J168_02362 [AJZ66505.1]
  J168_04571 [AJZ68682.1]